Organism: Zea mays
Source: MapMan bin assignment (MapMan store resource 537)

Genes assigned to this bin (4):
- Zm00001d018635
- LOC103627437 (phytosulfokine receptor 1)
- LOC100272954 (uncharacterized LOC100272954)
- LOC103626523 (phytosulfokine receptor 1)

MapMan bin: Phytohormone action > signalling peptides > NCRP (non-cysteine-rich-peptide) category > phytosulfokine activity > pythosulfokine peptide receptor (PSKR)
Identifier: 11.10.1.2.2
Parent bin: Phytohormone action > signalling peptides > NCRP (non-cysteine-rich-peptide) category > phytosulfokine activity
